Folate transport and metabolism - Guillardia theta
KEGG pathway gtt04981
Organism: Guillardia theta (Eukaryotes > Protists > other Eukaryota > Cryptomonads)
Genes are placed on KEGG's reference pathway by orthology. The organism may not use every step.
Class: Organismal Systems > Digestive system

Genes
- GUITHDRAFT_65938: hypothetical protein [K01934; EC 6.3.3.2]
- GUITHDRAFT_72886: hypothetical protein [K01934; EC 6.3.3.2]
- GUITHDRAFT_160006: hypothetical protein [K05665; EC 7.6.2.3]
